A KEGG organism pathway
Organism: Sutcliffiella horikoshii (Prokaryotes > Bacteria > Bacilli > Sutcliffiella)
Projected from a reference pathway through KEGG orthologs, so not all of it need apply to this organism.

Reactions
* Catechol => 2-Hydroxymuconate semialdehyde. Catechol + Oxygen <=> 2-Hydroxymuconate semialdehyde (R00816, EC 1.13.11.2). Catalysed by catechol 2,3-dioxygenase: B4U37_05595.
* 2-Hydroxy-2,4-pentadienoate => 4-Hydroxy-2-oxopentanoate. 2-Hydroxy-2,4-pentadienoate + H2O <=> 4-Hydroxy-2-oxopentanoate (R02601, EC 4.2.1.80). Catalysed by 2-keto-4-pentenoate hydratase: B4U37_13945.
* 4-Hydroxy-2-oxopentanoate => Acetaldehyde + Pyruvate. Acetaldehyde + Pyruvate <=> 4-Hydroxy-2-oxopentanoate (R00750, EC 4.1.3.39). Catalysed by 4-hydroxy 2-oxovalerate aldolase: B4U37_13935.
* Acetaldehyde <=> Acetyl-CoA. Acetaldehyde + CoA + NAD+ <=> Acetyl-CoA + NADH + H+ (R00228, EC 1.2.1.10). Catalysed by acetaldehyde/propanal dehydrogenase: B4U37_13940.
* 2-Hydroxymuconate semialdehyde => 2-Hydroxymuconate. 2-Hydroxymuconate semialdehyde + NAD+ + H2O <=> 2-Hydroxymuconate + NADH + H+ (R02762, EC 1.2.1.85). Catalysed by aminomuconate-semialdehyde/2-hydroxymuconate-6-semialdehyde dehydrogenase: B4U37_13950.
* 2-Hydroxymuconate <=> gamma-Oxalocrotonate (R03966, EC 5.3.2.6). Catalysed by 4-oxalocrotonate tautomerase: B4U37_13925, B4U37_20630.
* gamma-Oxalocrotonate => 2-Hydroxy-2,4-pentadienoate. gamma-Oxalocrotonate <=> 2-Hydroxy-2,4-pentadienoate + CO2 (R02602, EC 4.1.1.77). Catalysed by 2-oxo-3-hexenedioate decarboxylase: B4U37_13930.
* 3-Oxoadipyl-CoA => Succinyl-CoA + Acetyl-CoA. Succinyl-CoA + Acetyl-CoA <=> CoA + 3-Oxoadipyl-CoA (R00829, EC 2.3.1.16). Catalysed by acetyl-CoA acyltransferase: B4U37_08505, B4U37_18585.
* 3-Hydroxypimeloyl-CoA => 3-Oxopimeloyl-CoA. 3-Hydroxypimeloyl-CoA + NAD+ <=> 3-Oxopimeloyl-CoA + NADH + H+ (R05305, EC 1.1.1.35). Catalysed by 3-hydroxyacyl-CoA dehydrogenase: B4U37_18590.
* 3-Oxopimeloyl-CoA => Glutaryl-CoA. 3-Oxopimeloyl-CoA + CoA <=> Glutaryl-CoA + Acetyl-CoA (R05586, EC 2.3.1.16). Catalysed by acetyl-CoA acyltransferase: B4U37_08505, B4U37_18585.
* Crotonoyl-CoA => (S)-3-Hydroxybutanoyl-CoA. (S)-3-Hydroxybutanoyl-CoA <=> Crotonoyl-CoA + H2O (R03026, EC 4.2.1.17). Catalysed by enoyl-CoA hydratase: B4U37_11785; enoyl-CoA hydratase: B4U37_16335.
* (S)-3-Hydroxybutanoyl-CoA => Acetoacetyl-CoA. (S)-3-Hydroxybutanoyl-CoA + NADP+ <=> Acetoacetyl-CoA + NADPH + H+ (R01976, EC 1.1.1.157). Catalysed by 3-hydroxybutyryl-CoA dehydrogenase: B4U37_11770, B4U37_20570.
* Acetoacetyl-CoA => Acetyl-CoA. 2 Acetyl-CoA <=> CoA + Acetoacetyl-CoA (R00238, EC 2.3.1.16, 2.3.1.9). Catalysed by acetyl-CoA C-acetyltransferase: B4U37_20575, B4U37_13430; acetyl-CoA acyltransferase: B4U37_08505, B4U37_18585.
* 3-Sulfocatechol => 2-Hydroxymuconate. 3-Sulfocatechol + Oxygen + H2O <=> 2-Hydroxymuconate + Sulfite (R07795, EC 1.13.11.2). Catalysed by catechol 2,3-dioxygenase: B4U37_05595.

This pathway is Benzoate degradation - Sutcliffiella horikoshii.
KEGG pathway bhk00362
Class: Metabolism > Xenobiotics biodegradation and metabolism

Modules complete in this genome
* Catechol meta-cleavage, catechol => acetyl-CoA / 4-methylcatechol => propanoyl-CoA (M00569)
